Protein modification > phosphorylation > TKL protein kinase superfamily > LRR-X protein kinase families
Actinidia chinensis, MapMan bin assignment (PLAZA 5.0)

Identifier: 18.4.1.10
Parent bin: Protein modification > phosphorylation > TKL protein kinase superfamily
Child terms with annotated genes: Protein modification > phosphorylation > TKL protein kinase superfamily > LRR-X protein kinase families > protein kinase (LRR-Xa) (2); Protein modification > phosphorylation > TKL protein kinase superfamily > LRR-X protein kinase families > protein kinase (LRR-Xb) (11); Protein modification > phosphorylation > TKL protein kinase superfamily > LRR-X protein kinase families > protein kinase (LRR-Xc) (2)

Protein modification > phosphorylation > TKL protein kinase superfamily > LRR-X protein kinase families > protein kinase (LRR-Xa) (2):
Actinidia24651 Actinidia28963

Protein modification > phosphorylation > TKL protein kinase superfamily > LRR-X protein kinase families > protein kinase (LRR-Xb) (11):
Actinidia03114, Actinidia09235, Actinidia30342, Actinidia01378, Actinidia04858, Actinidia26044, Actinidia39097, Actinidia21853, Actinidia11783, Actinidia03589, Actinidia33519

Protein modification > phosphorylation > TKL protein kinase superfamily > LRR-X protein kinase families > protein kinase (LRR-Xc) (2):
- Actinidia23329
- Actinidia17238
